PI and PC transport between ER and Golgi membranes

Organism: Plasmodium falciparum
Source: Reactome R-PFA-1483196; GO: phospholipid transport (GO:0015914)

Inferred computationally, by protein orthology, from the curated human pathway; names of forms and residue numbers follow that pathway's proteins.

PMID: 21915936, 20332109, 18636990, 16854452

Part of: Glycerophospholipid biosynthesis; PI Metabolism

Steps in order, forming a cycle whose starting point here is arbitrary:

(1) PC is exchanged with PI by PITPNB
Inputs: PC:PITPNB + PI
Outputs: PI:PITPNB + PC
Compartment: endoplasmic reticulum membrane
Catalysed by: PC:PITPNB, phosphatidylcholine transfer activity (active unit: PITPNB (PF3D7_1351000))
Where:
  PC:PITPNB = complex of PITPNB (PF3D7_1351000), PC
  PC = 1,2-diacyl-sn-glycero-3-phosphocholine
  PI = 1-phosphatidyl-1D-myo-inositol(1-)
  PI:PITPNB = complex of PITPNB (PF3D7_1351000), PI
PMID: 16274224, 20332109, 18636990, 11980708, 11104777, 14962392
Follows, from another pathway: CDP-DAG is converted to PI by CDIPT (in Synthesis of PI); PI4P is dephosphorylated to PI by SACM1L at the ER membrane (in Synthesis of PIPs at the ER membrane)
Followed by: step 2
Leads on, in another pathway, to: PC is converted to PS by PTDSS1 (in Synthesis of PS)

(2) PI:PITPNB is transported from the ER membrane to the Golgi membrane
Inputs: PI:PITPNB [endoplasmic reticulum membrane]
Outputs: PI:PITPNB [Golgi membrane]
Catalysed by: PI:PITPNB [endoplasmic reticulum membrane], phosphatidylinositol transfer activity (active unit: PITPNB (PF3D7_1351000))
PMID: 20332109, 18636990, 11104777
Followed by: step 3

(3) PI is exchanged with PC by PITPNB
Inputs: PC + PI:PITPNB
Outputs: PC:PITPNB + PI
Compartment: Golgi membrane
Catalysed by: PI:PITPNB, phosphatidylcholine transfer activity (active unit: PITPNB (PF3D7_1351000))
PMID: 16274224, 20332109, 18636990, 11980708, 11104777, 14962392
Follows, from another pathway: CDP-Cho and DAG are converted to PC by CHPT1 at the Golgi membrane (in Synthesis of PC)
Followed by: step 4
Leads on, in another pathway, to: PI is phosphorylated to PI3P by PIK3C2A/3 at the Golgi membrane (in Synthesis of PIPs at the Golgi membrane); PI is phosphorylated to PI4P by PI4KB at the Golgi membrane (in Synthesis of PIPs at the Golgi membrane)

(4) PC:PITPNB is transported from the Golgi membrane to the ER membrane
Inputs: PC:PITPNB [Golgi membrane]
Outputs: PC:PITPNB [endoplasmic reticulum membrane]
Catalysed by: PC:PITPNB [Golgi membrane], phosphatidylcholine transfer activity (active unit: PITPNB (PF3D7_1351000))
PMID: 20332109, 18636990, 11104777
Followed by: step 1

Genes (1): PF3D7_1351000